Organism: Streptomyces griseomycini. Proteins placed by automatic annotation (unreviewed entries).

Member: glycine hydroxymethyltransferase (EC 2.1.2.1). Genes: glyA (FHS37_000976, A0A7W7LUZ0), glyA (FHS37_001449, A0A7W7PPE2), glyA (FHS37_007039, A0A7W7PX23), glyA (FHS37_007781, A0A7W7PYK4)
  (6R)-5,10-methylene-5,6,7,8-tetrahydrofolate + glycine + H2O = (6S)-5,6,7,8-tetrahydrofolate + L-serine [RHEA:15481]
Member: methylenetetrahydrofolate reductase (NADH) (EC 1.5.1.54); methylenetetrahydrofolate reductase [NAD(P)H] (EC 1.5.1.20). Genes: FHS37_000343 (A0A7W7PNE0)
  (6S)-5-methyl-5,6,7,8-tetrahydrofolate + NAD(+) = (6R)-5,10-methylene-5,6,7,8-tetrahydrofolate + NADH + H(+) [RHEA:19821]
Member: methylenetetrahydrofolate dehydrogenase (NADP(+)) (EC 1.5.1.5); methenyltetrahydrofolate cyclohydrolase (EC 3.5.4.9). Genes: folD (FHS37_001467, A0A7W7PR08)
  (6R)-5,10-methylene-5,6,7,8-tetrahydrofolate + NADP(+) = (6R)-5,10-methenyltetrahydrofolate + NADPH [RHEA:22812]
  (6R)-5,10-methenyltetrahydrofolate + H2O = (6R)-10-formyltetrahydrofolate + H(+) [RHEA:23700]

Pathway: tetrahydrofolate interconversion (one-carbon metabolism) in Streptomyces griseomycini.
